Siroheme biosynthesis in Devosia riboflavina

Class: Porphyrin-containing compound metabolism. Proteins placed by automatic annotation (unreviewed entries).

Sub-pathway: sirohydrochlorin from precorrin-2
Step 1 of 1: precorrin-2 dehydrogenase (EC 1.3.1.76). Genes: JP75_24375 (A0A087LUV4)
  precorrin-2 + NAD(+) = sirohydrochlorin + NADH + 2 H(+) [RHEA:15613]
